Calvin cycle in Abrus precatorius

Class: Carbohydrate biosynthesis. Proteins placed by automatic annotation (unreviewed entries).

Member: phosphoribulokinase (EC 2.7.1.19). Genes: LOC113869881 (A0A8B8M0L0)
  D-ribulose 5-phosphate + ATP = D-ribulose 1,5-bisphosphate + ADP + H(+) [RHEA:19365]
